Sulfur metabolism in Corynebacterium sp HFH0082
Subsystem of AGORA2 Corynebacterium sp HFH0082, a genome-scale metabolic model of Corynebacterium sp HFH0082, version 2.01. It holds 4 reactions and 5 genes.

reaction | equation | compartment | EC | gene rule | PMID
FXXRDO: Sulfite reductase (ferredoxin) | 3 Oxidized ferredoxin + 3 H2O + Hydrogen sulfide ⇌ 3 Reduced ferredoxin + 2 H+ + Sulfite | cytosol | 1.8.7.1 | HMPREF1206_RS00950 | -
SADT2: Sulfate adenyltransferase | ATP + GTP + H2O + sulfate → 5-adenylyl sulfate(2-) + GDP + phosphate + Diphosphate | cytosol | 2.7.7.4 | HMPREF1206_RS00940 and HMPREF1206_RS00935 | -
PAAMOR: AMP,sulfite:thioredoxin-disulfide oxidoreductase(adenosine-5-phosphosulfate-forming) | H2O + Phosphoadenosine phosphosulfate + Reduced thioredoxin → AMP + 2 H+ + phosphate + Sulfite + Oxidized thioredoxin | cytosol | 1.8.4.10 | HMPREF1206_RS00945 and HMPREF1206_RS00945 | -
TRDRr: Thioredoxin reductase (EC 1.8.1.9) | H+ + NADPH + Oxidized thioredoxin ⇌ NADP+ + Reduced thioredoxin | cytosol | 1.8.1.9 | HMPREF1206_RS01955 | -

Genes: HMPREF1206_RS00950, HMPREF1206_RS00945, HMPREF1206_RS00940, HMPREF1206_RS00935, HMPREF1206_RS01955